Cellular respiration > tricarboxylic acid cycle > succinate dehydrogenase complex > components > component SDH5
Amborella trichopoda, MapMan bin assignment (PLAZA 5.0)

Identifier: 2.3.6.1.5
Parent bin: Cellular respiration > tricarboxylic acid cycle > succinate dehydrogenase complex > components

Genes assigned to this bin (1):
- ATR0824G121
